Organism: Branchiostoma belcheri. Proteins placed by automatic annotation (unreviewed entries).

Other members. Genes: LOC109462408 (A0A6P4XV65), LOC109469769 (A0A6P4Y4L6), LOC109463898 (A0A6P4YC29)

Pathway: polyunsaturated fatty acid biosynthesis (lipid metabolism) in Branchiostoma belcheri.
